# Lipid metabolism > glycerolipid biosynthesis > phosphatidylethanolamine > mitochondrial phosphatidylserine decarboxylation pathway > phosphatidylserine-transfer-dependent route

Organism: Oryza alta
Source: MapMan bin assignment (PLAZA 5.0)

Lipid metabolism > glycerolipid biosynthesis > phosphatidylethanolamine > mitochondrial phosphatidylserine decarboxylation pathway > phosphatidylserine-transfer-dependent route > UPS2-Mdm35 phospholipid transfer complex (6):
- GWHGAZTO097422
- GWHGAZTO020449
- GWHGAZTO072100
- GWHGAZTO098457
- GWHGAZTO052031
- GWHGAZTO050983

Identifier: 5.2.4.3.1
Parent bin: Lipid metabolism > glycerolipid biosynthesis > phosphatidylethanolamine > mitochondrial phosphatidylserine decarboxylation pathway
Child terms with annotated genes: Lipid metabolism > glycerolipid biosynthesis > phosphatidylethanolamine > mitochondrial phosphatidylserine decarboxylation pathway > phosphatidylserine-transfer-dependent route > UPS2-Mdm35 phospholipid transfer complex (6)
